Inositol hexakisphosphate kinase 1 (Inositol polyphosphate multikinase, Ipmk, UniProt Q7TT16)

Organism: Mus musculus
EC: 2.7.1.151

Function:
Inositol phosphate kinase with a broad substrate specificity. Has a preference for inositol 1,4,5-trisphosphate (Ins(1,4,5)P3) and inositol 1,3,4,6-tetrakisphosphate (Ins(1,3,4,6)P4) (By similarity).

Reactions catalysed:
Myo-inositol hexakisphosphate + Adenosine triphosphate => 5-Diphosphoinositol pentakisphosphate + Adenosine diphosphate